Lipoprotein biosynthesis (N-acyl transfer) in Anatilimnocola aggregata

Class: Protein modification. Proteins placed by automatic annotation (unreviewed entries).

Member: apolipoprotein N-acyltransferase (EC 2.3.1.269). Genes: lnt (ETAA8_19390, A0A517Y9E5)
  N-terminal S-1,2-diacyl-sn-glyceryl-L-cysteinyl-[lipoprotein] + a glycerophospholipid = N-acyl-S-1,2-diacyl-sn-glyceryl-L-cysteinyl-[lipoprotein] + a 2-acyl-sn-glycero-3-phospholipid + H(+) [RHEA:48228]
